Disease: autosomal dominant distal hereditary motor neuronopathy 9
Species: Mus musculus
Database: Rat Genome Database disease ontology annotations
Description: An autosomal domiant distal hereditary motor neuronopathy that is characterized by juvenile onset of slowly progressive distal muscle weakness and atrophy affecting both the lower and upper limbs that has material basis in heterozygous mutation in the WARS gene on 14q32.2.
Identifier: DOID:0111212
Synonyms: DHMN9; distal hereditary motor neuronopathy type 9; distal hereditary motor neuronopathy type IX; distal hereditary motor neuropathy type IX; HMN9; HMND9
Parent terms: is a autosomal dominant distal hereditary motor neuronopathy
Evidence codes: ISO sequence orthology

Genes annotated directly (1):
- Wars1 (tryptophanyl-tRNA synthetase1): ISO from OMIM; ISO from ClinVar PMID:25741868
